Pathway: Cationic antimicrobial peptide (CAMP) resistance - Bacillus smithii
KEGG pathway bsm01503
Organism: Bacillus smithii (Prokaryotes > Bacteria > Bacilli > Bacillus)
Derived from the reference map by orthology, which does not show that the pathway is active here.
Class: Human Diseases > Drug resistance: antimicrobial

[Genes]
- BSM4216_0179: Germination-specific N-acetylmuramoyl-L-alanine amidase [K01448; EC 3.5.1.28]
- BSM4216_1948: N-acetylmuramoyl-L-alanine amidase [K01448; EC 3.5.1.28]
- BSM4216_2699: N-acetylmuramoyl-L-alanine amidase [K01448; EC 3.5.1.28]
- BSM4216_3629: N-acetylmuramoyl-L-alanine amidase [K01448; EC 3.5.1.28]
- BSM4216_2029: Protein erfK/srfK precursor [K19236]
- BSM4216_2482: Protein erfK/srfK [K19236]
- BSM4216_2722: Protein containing lysyltransferase domain [K14205; EC 2.3.2.3]
